One subsystem of Minicystis-rosea (paromita98/RECONSTRUCTION-OF-GENOME-SCALE-METABOLIC-MODEL), a genome-scale metabolic model of Minicystis rosea: 29 reactions and 4 genes.

1. 3-Hydroxypropionyl-CoA hydro-lyase, EC 4.2.1.17
   3-Hydroxypropanoyl-CoA ⇌ H2O + Acrylyl-CoA  (cytosol)
   Genes: NZ_CP016211_1_11580693_11578555 or NZ_CP016211_1_3588339_3586228
   KEGG R03045; MetaNetX MNXR100691

2. (S)-3-Hydroxybutanoyl-CoA 3-epimerase, EC 5.1.2.3
   (S)-3-Hydroxybutyryl-CoA ⇌ (R)-3-Hydroxybutanoyl-CoA  (cytosol)
   Genes: NZ_CP016211_1_11580717_11578552 or NZ_CP016211_1_3588381_3586222
   KEGG R03276; MetaNetX MNXR108069

3. 3-cis-Dodecenoyl-CoA delta3-cis-delta2-trans-isomerase, EC 5.3.3.8
   (3Z)-Dodecenoyl-CoA ⇌ H+ + (2E)-Dodecenoyl-CoA  (cytosol)
   Genes: NZ_CP016211_1_11580717_11578552 or NZ_CP016211_1_3588339_3586228
   KEGG R04100; MetaNetX MNXR108657

4. (S)-3-Hydroxydodecanoyl-CoA hydro-lyase, EC 4.2.1.74
   (S)-3-Hydroxydodecanoyl-CoA ⇌ H2O + (2E)-Dodecenoyl-CoA  (cytosol)
   Genes: NZ_CP016211_1_11580693_11578555 or NZ_CP016211_1_3588339_3586228
   KEGG R04170; MetaNetX MNXR97890

5. 3-Hydroxyisopentyl-CoA hydro-lyase, EC 4.2.1.17
   3-Hydroxyisovaleryl-CoA ⇌ H+ + H2O + Dimethylacryloyl-CoA  (cytosol)
   Genes: NZ_CP016211_1_11580693_11578555 or NZ_CP016211_1_3588339_3586228
   KEGG R04137; MetaNetX MNXR97882

6. (2S,3S)-3-Hydroxy-2-methylbutanoyl-CoA hydro-liase, EC 4.2.1.17
   2-methyl-3-hydroxy-butyryl-CoA ⇌ H2O + Tiglyl-CoA  (cytosol)
   Genes: NZ_CP016211_1_11580693_11578555 or NZ_CP016211_1_3588339_3586228
   KEGG R04204; MetaNetX MNXR97894

7. Enoyl-CoA-hydratase-1, EC 4.2.1.17
   H+ + H2O + Tiglyl-CoA ⇌ 3-Hydroxy-2-methyl-butyryl-CoA  (cytosol)
   Genes: NZ_CP016211_1_11580693_11578555 or NZ_CP016211_1_3588339_3586228

8. (S)-3-Hydroxyisobutyryl-CoA hydro-lyase, EC 4.2.1.17
   H2O + Methacrylyl-CoA ⇌ (S)-3-Hydroxyisobutyryl-CoA  (cytosol)
   Genes: NZ_CP016211_1_11580693_11578555 or NZ_CP016211_1_3588339_3586228
   MetaNetX MNXR97885

9. (S)-3-Hydroxyhexadecanoyl-CoA hydro-lyase, EC 4.2.1.74
   (S)-3-Hydroxyhexadecanoyl-CoA ⇌ H2O + (2E)-Hexadecenoyl-CoA  (cytosol)
   Genes: NZ_CP016211_1_11580693_11578555 or NZ_CP016211_1_3588339_3586228
   KEGG R04738; MetaNetX MNXR97892

10. (S)-3-Hydroxytetradecanoyl-CoA hydro-lyase, EC 4.2.1.74
   (S)-3-Hydroxytetradecanoyl-CoA ⇌ H2O + (2E)-Tetradecenoyl-CoA  (cytosol)
   Genes: NZ_CP016211_1_11580693_11578555 or NZ_CP016211_1_3588339_3586228
   KEGG R04740; MetaNetX MNXR97891

11. (S)-Hydroxydecanoyl-CoA hydro-lyase, EC 4.2.1.74
   (S)-Hydroxydecanoyl-CoA ⇌ H2O + (2E)-Decenoyl-CoA  (cytosol)
   Genes: NZ_CP016211_1_11580693_11578555 or NZ_CP016211_1_3588339_3586228
   KEGG R04744; MetaNetX MNXR97889

12. (S)-Hydroxyoctanoyl-CoA hydro-lyase, EC 4.2.1.74
   (S)-Hydroxyoctanoyl-CoA ⇌ H2O + (2E)-Octenoyl-CoA  (cytosol)
   Genes: NZ_CP016211_1_11580693_11578555 or NZ_CP016211_1_3588339_3586228
   KEGG R04746; MetaNetX MNXR97888

13. (S)-Hydroxyhexanoyl-CoA hydro-lyase, EC 4.2.1.74
   (S)-Hydroxyhexanoyl-CoA ⇌ H2O + (2E)-Hexenoyl-CoA  (cytosol)
   Genes: NZ_CP016211_1_11580693_11578555 or NZ_CP016211_1_3588339_3586228
   KEGG R04749; MetaNetX MNXR97886

14. cis,cis-3,6-Dodecadienoyl-CoA delta3-cis-delta2-trans-isomerase, EC 5.3.3.8
   cis,cis-3,6-Dodecadienoyl-CoA ⇌ trans,cis-Lauro-2,6-dienoyl-CoA  (cytosol)
   Genes: NZ_CP016211_1_11580717_11578552 or NZ_CP016211_1_3588339_3586228
   KEGG R04756; MetaNetX MNXR109096

15. cis-2-Methyl-5-isopropylhexa-2,5-dienoyl-CoA hydro-lyase, EC 4.2.1.17
   H2O + cis-2-Methyl-5-isopropylhexa-2,5-dienoyl-CoA ⇌ 3-Hydroxy-2,6-dimethyl-5-methylene-heptanoyl-CoA  (cytosol)
   Genes: NZ_CP016211_1_11580693_11578555 or NZ_CP016211_1_3588339_3586228
   KEGG R06411; MetaNetX MNXR110228

16. trans-2-Methyl-5-isopropylhexa-2,5-dienoyl-CoA hydro-lyase, EC 4.2.1.17
   H2O + trans-2-Methyl-5-isopropylhexa-2,5-dienoyl-CoA ⇌ 3-Hydroxy-2,6-dimethyl-5-methylene-heptanoyl-CoA  (cytosol)
   Genes: NZ_CP016211_1_11580693_11578555 or NZ_CP016211_1_3588339_3586228
   KEGG R06412; MetaNetX MNXR110229

17. (3S)-3-hydroxyacyl-CoA hydro-lyase, EC 4.2.1.17
   H2O + 5-Carboxy-2-pentenoyl-CoA ⇌ H+ + (3S)-3-Hydroxyadipyl-CoA  (cytosol)
   Genes: NZ_CP016211_1_11580693_11578555 or NZ_CP016211_1_3588339_3586228
   MetaNetX MNXR110666

18. (3S)-3-Hydroxyacyl-CoA hydro-lyase, EC 4.2.1.74
   (S)-3-Hydroxyacyl-CoA ⇌ H2O + trans-2-Enoyl-CoA  (cytosol)
   Genes: NZ_CP016211_1_11580693_11578555 or NZ_CP016211_1_3588339_3586228
   KEGG R02685; MetaNetX MNXR107667

19. (3R)-3-Hydroxyacyl-CoA hydro-lyase, EC 4.2.1.17
   (R)-3-Hydroxyacyl-CoA ⇌ H2O + cis-2,3-Dehydroacyl-CoA  (cytosol)
   Genes: NZ_CP016211_1_11580693_11578555 or NZ_CP016211_1_3588339_3586228
   KEGG R03224; MetaNetX MNXR108030

20. (S)-3-Hydroxycapryloyl-CoA 3-epimerase, EC 5.1.2.3
   (S)-3-Hydroxycapryloyl-CoA ⇌ (R)-3-Hydroxycapryloyl-CoA  (cytosol)
   Genes: NZ_CP016211_1_11580717_11578552 or NZ_CP016211_1_3588381_3586222

21. rxn07679, EC 4.2.1.74
   3-Hydroxy-OPC8-CoA ⇌ H2O + trans-2-Enoyl-OPC8-CoA  (cytosol)
   Genes: NZ_CP016211_1_11580693_11578555 or NZ_CP016211_1_3588339_3586228
   KEGG R07889; MetaNetX MNXR111472

22. rxn07683, EC 4.2.1.74
   3-Hydroxy-OPC6-CoA ⇌ H2O + trans-2-Enoyl-OPC6-CoA  (cytosol)
   Genes: NZ_CP016211_1_11580693_11578555 or NZ_CP016211_1_3588339_3586228
   KEGG R07893; MetaNetX MNXR111476

23. rxn07687, EC 4.2.1.74
   3-Hydroxy-OPC4-CoA ⇌ H2O + trans-2-Enoyl-OPC4-CoA  (cytosol)
   Genes: NZ_CP016211_1_11580693_11578555 or NZ_CP016211_1_3588339_3586228
   KEGG R07897; MetaNetX MNXR111480

24. 3-hydroxy-5-methylhex-4-enoyl-CoA hydro-lyase, EC 4.2.1.17
   H2O + (2E)-5-Methylhexa-2,4-dienoyl-CoA ⇌ 3-Hydroxy-5-methylhex-4-enoyl-CoA  (cytosol)
   Genes: NZ_CP016211_1_11580693_11578555 or NZ_CP016211_1_3588339_3586228
   KEGG R08093; MetaNetX MNXR111672

25. 3-hydroxyacyl-CoA dehydratase (3-hydroxyoctadecanoyl-CoA), EC 4.2.1.17
   (S)-3-Hydroxyoctadecanoyl-CoA ⇌ H2O + (2E)-Octadecenoyl-CoA  (cytosol)
   Genes: NZ_CP016211_1_11580693_11578555 or NZ_CP016211_1_3588339_3586228

26. hexadecenoyl-coa cis-trans isomerization, EC 5.3.3.8
   Hexadecenoyl-CoA → H+ + (2E)-Hexadecenoyl-CoA  (cytosol)
   Genes: NZ_CP016211_1_11580717_11578552 or NZ_CP016211_1_3588339_3586228

27. Octadecenoyl-coa cis-trans isomerization, EC 5.3.3.8
   Octadecenoyl-CoA → (2E)-Octadecenoyl-CoA  (cytosol)
   Genes: NZ_CP016211_1_11580717_11578552 or NZ_CP016211_1_3588339_3586228

28. tetradecenoyl-coa cis-trans isomerization, EC 5.3.3.8
   Tetradecenoyl-CoA → H+ + (2E)-Tetradecenoyl-CoA  (cytosol)
   Genes: NZ_CP016211_1_11580717_11578552 or NZ_CP016211_1_3588339_3586228

29. Enoyl-CoA hydratase, EC 4.2.1.17
   H+ + H2O + Methacrylyl-CoA ⇌ 3-Hydroxyisobutyryl-CoA  (cytosol)
   Genes: NZ_CP016211_1_11580693_11578555 or NZ_CP016211_1_3588339_3586228

Genes: NZ_CP016211_1_11580693_11578555, NZ_CP016211_1_3588339_3586228, NZ_CP016211_1_11580717_11578552, NZ_CP016211_1_3588381_3586222

Subsystem: unsaturated, even numbered fatty acid beta-oxidation